Organism: Triticum dicoccoides
Source: MapMan bin assignment (PLAZA 5.0)

Genes assigned to this bin (2):
- LOC119364243 (2-Cys peroxiredoxin BAS1, chloroplastic-like)
- TRIDC2AG043110

MapMan bin: Redox homeostasis > thiol-based redox regulation > peroxiredoxin activities > typical 2-Cys peroxiredoxin (2-CysPrx)
Identifier: 10.4.2.1
Parent bin: Redox homeostasis > thiol-based redox regulation > peroxiredoxin activities
